Thiamine diphosphate biosynthesis in Chryseobacterium rhizoplanae

Class: Cofactor biosynthesis. Proteins placed by automatic annotation (unreviewed entries).

Sub-pathway: thiamine phosphate from 4-amino-2-methyl-5-diphosphomethylpyrimidine and 4-methyl-5-(2-phosphoethyl)-thiazole
Step 1 of 1: thiamine phosphate synthase (EC 2.5.1.3). Genes: thiE (SAMN06265171_107139, A0A521EAF8)
  2-(2-carboxy-4-methylthiazol-5-yl)ethyl phosphate + 4-amino-2-methyl-5-(diphosphooxymethyl)pyrimidine + 2 H(+) = thiamine phosphate + CO2 + diphosphate [RHEA:47848]
  4-methyl-5-(2-phosphooxyethyl)-thiazole + 4-amino-2-methyl-5-(diphosphooxymethyl)pyrimidine + H(+) = thiamine phosphate + diphosphate [RHEA:22328]
  2-[(2R,5Z)-2-carboxy-4-methylthiazol-5(2H)-ylidene]ethyl phosphate + 4-amino-2-methyl-5-(diphosphooxymethyl)pyrimidine + 2 H(+) = thiamine phosphate + CO2 + diphosphate [RHEA:47844]

Sub-pathway: thiamine diphosphate from thiamine phosphate
Step 1 of 1: thiamine-phosphate kinase (EC 2.7.4.16). Genes: thiL (SAMN06265171_102479, A0A521C555)
  thiamine phosphate + ATP = thiamine diphosphate + ADP [RHEA:15913]

Not placed at a step:
Member: phosphomethylpyrimidine synthase (EC 4.1.99.17). Genes: thiC (SAMN06265171_107136, A0A521EAA6)
  5-amino-1-(5-phospho-beta-D-ribosyl)imidazole + S-adenosyl-L-methionine = 4-amino-2-methyl-5-(phosphooxymethyl)pyrimidine + CO + 5'-deoxyadenosine + formate + L-methionine + 3 H(+) [RHEA:24840]
Member: thiazole synthase (EC 2.8.1.10). Genes: thiG (SAMN06265171_107140, A0A521EBS6)
  [ThiS sulfur-carrier protein]-C-terminal-Gly-aminoethanethioate + 2-iminoacetate + 1-deoxy-D-xylulose 5-phosphate = [ThiS sulfur-carrier protein]-C-terminal Gly-Gly + 2-[(2R,5Z)-2-carboxy-4-methylthiazol-5(2H)-ylidene]ethyl phosphate + 2 H2O + H(+) [RHEA:26297]
